L-phenylalanine biosynthesis in Kribbella steppae

Class: Amino-acid biosynthesis. Proteins placed by automatic annotation (unreviewed entries).

Sub-pathway: phenylpyruvate from prephenate
Step 1 of 1: prephenate dehydratase (EC 4.2.1.51). Genes: EV652_101758 (A0A4R2HWP8)
  prephenate + H(+) = 3-phenylpyruvate + CO2 + H2O [RHEA:21648]
